4 hydroxyphenylacetate catabolism in Halomonas subterranea CGMCC 1 6495
Subsystem of EMBL GEMs Halomonas subterranea CGMCC 1 6495, a genome-scale metabolic model of Halomonas subterranea CGMCC 1 6495. It holds 7 reactions and 6 genes.
The model file names no subsystems; reactions are grouped by the subsystem or pathway that their identifiers have in BiGG, VMH, KEGG or MetaCyc, so a group may be only a fragment of its pathway.

1. 4 hydroxyphenylacetate 3 monooxygenase FADH2 (4HOXPACMOF), EC 1.14.14.9
   FADH2 + O2 + 4-Hydroxyphenylacetate -> FAD + H2O + 3-4-Dihydroxyphenylacetate  (cytosol)
   Genes: WP_092824800.1

2. 3 4 dihydroxyphenylacetate 2 3 dioxygenase (DHPDO), EC 1.13.11.15
   O2 + 3-4-Dihydroxyphenylacetate -> H+ + 2-Hydroxy-5-carboxymethylmuconate-Semialdehyde  (cytosol)
   Genes: WP_092824409.1

3. 5 carboxymethyl 2 hydroxymuconate delta isomerase (CMHMI), EC 5.3.3.10
   5-Carboxymethyl-2-hydroxymuconate -> 5-Carboxy-2-oxohept-3-enedioate  (cytosol)

4. 5 carboxy 2 oxohept 3 enedioate decarboxylation (OPTCCL)
   H+ + 5-Carboxy-2-oxohept-3-enedioate -> CO2 + 2-Hydroxyhepta-2-4-dienedioate  (cytosol)
   Genes: WP_092825513.1 or WP_092827751.1

5. 2hh24dd hydratase (2HH24DDH)
   H2O + 2-Hydroxyhepta-2-4-dienedioate -> 4-Hydroxy-2-ketopimelate  (cytosol)

6. 4h2kpi Lyase (4H2KPILY), EC 4.1.2.52
   4-Hydroxy-2-ketopimelate -> Pyruvate + Succinic semialdehyde  (cytosol)
   Genes: WP_092824264.1

7. 4 hydroxyphenylacetate 3 monooxygenase nadh (HPA3MO), EC 1.14.14.9
   H+ + NADH + O2 + 4-Hydroxyphenylacetate -> H2O + NAD+ + 3-4-Dihydroxyphenylacetate  (cytosol)
   Genes: WP_092824800.1 or WP_092827259.1